Coenzyme A biosynthesis in Micromonospora nigra

Class: Cofactor biosynthesis. Proteins placed by automatic annotation (unreviewed entries).

Sub-pathway: CoA from (R)-pantothenate
Step 1 of 5: pantothenate kinase (EC 2.7.1.33). Genes: coaX (GA0070616_2150, A0A1C6RUY6)
  (R)-pantothenate + ATP = (R)-4'-phosphopantothenate + ADP + H(+) [RHEA:16373]
Step 3 of 5: phosphopantothenoylcysteine decarboxylase (EC 4.1.1.36); phosphopantothenate--cysteine ligase (CTP) (EC 6.3.2.5). Genes: coaBC (GA0070616_4815, A0A1C6SXI5)
  N-[(R)-4-phosphopantothenoyl]-L-cysteine + H(+) = (R)-4'-phosphopantetheine + CO2 [RHEA:16793]
  (R)-4'-phosphopantothenate + L-cysteine + CTP = N-[(R)-4-phosphopantothenoyl]-L-cysteine + CMP + diphosphate + H(+) [RHEA:19397]
Step 4 of 5: pantetheine-phosphate adenylyltransferase (EC 2.7.7.3). Genes: coaD (GA0070616_3998, A0A1C6SKS0)
  (R)-4'-phosphopantetheine + ATP + H(+) = 3'-dephospho-CoA + diphosphate [RHEA:19801]
Step 5 of 5: dephospho-CoA kinase (EC 2.7.1.24). Genes: coaE (GA0070616_0803, A0A1C6REV8)
  3'-dephospho-CoA + ATP = ADP + CoA + H(+) [RHEA:18245]
